One subsystem of Aliivibrio_finisterrensis_MAG_01_testmultiplegenomes (TheMEMOLab/SalmonMicrobialGenomeAtlas_SMGA), a genome-scale metabolic model of Aliivibrio finisterrensis: 10 reactions and 6 genes.

- H2O + O-Phospho-4-hydroxy-L-threonine → 4-Hydroxy-L-threonine + phosphate in the cytosol. 4-Hydroxy-L-threonine synthase (EC 4.2.3, 4.2.3.1), encoded by Aliivibrio_finisterrensis_MAG_01__testmultiplegenomes.RAST.CDS.227.
- D-Erythrose 4-phosphate + H2O + NAD+ ⇌ 4-Phospho-D-erythronate + 2 H+ + NADH in the cytosol. Erythrose 4-phosphate dehydrogenase (EC 1.2.1.72), encoded by Aliivibrio_finisterrensis_MAG_01__testmultiplegenomes.RAST.CDS.1040.
- NAD+ + O-Phospho-4-hydroxy-L-threonine ⇌ 2-Amino-3-oxo-4-phosphonooxybutyrate + H+ + NADH in the cytosol. NAD-dependent threonine 4-phosphate dehydrogenase, encoded by Aliivibrio_finisterrensis_MAG_01__testmultiplegenomes.RAST.CDS.1328.
- NAD+ + O-Phospho-4-hydroxy-L-threonine ⇌ 3-Amino-2-oxopropyl phosphate + CO2 + NADH in the cytosol. 4-(phosphonooxy)threonine:NAD oxidoreductase, encoded by Aliivibrio_finisterrensis_MAG_01__testmultiplegenomes.RAST.CDS.1328.
- 3-Amino-2-oxopropyl phosphate + 1-deoxy-D-xylulose 5-phosphate → 2 H2O + H+ + Pyridoxine 5-phosphate + phosphate in the cytosol. pyridoxine 5-phosphate synthase, encoded by Aliivibrio_finisterrensis_MAG_01__testmultiplegenomes.RAST.CDS.196.
- O2 + Pyridoxine 5-phosphate → Hydrogen peroxide + Pyridoxal 5-phosphate in the cytosol. Pyridoxine 5-Phosphate Oxidase, encoded by Aliivibrio_finisterrensis_MAG_01__testmultiplegenomes.RAST.CDS.1275.
- ATP + Pyridoxal ⇌ ADP + H+ + Pyridoxal 5-phosphate in the cytosol. pyridoxal kinase, reversible, no gene assigned.
- H2O + Pyridoxal 5-phosphate → phosphate + Pyridoxal in the cytosol. Pyridoxal 5-Phosphate Phosphatase (EC 3.1.3.74), encoded by Aliivibrio_finisterrensis_MAG_01__testmultiplegenomes.RAST.CDS.1003.
- NAD+ + Pyridoxine 5-phosphate → H+ + NADH + Pyridoxal 5-phosphate in the cytosol. pyridoxine 5-phosphate oxidase (anaerboic, no gene assigned.
- H2O + O2 + Pyridoxamine 5-phosphate → Hydrogen peroxide + Ammonium + Pyridoxal 5-phosphate in the cytosol. Pyridoxamine 5-Phosphate Oxidase, encoded by Aliivibrio_finisterrensis_MAG_01__testmultiplegenomes.RAST.CDS.1275.

Subsystem: Vitamin B6 metabolism